GMP biosynthesis in Panicum hallii var. hallii

Class: Purine metabolism. Proteins placed by automatic annotation (unreviewed entries).

Sub-pathway: GMP from XMP (L-Gln route)
Step 1 of 1: GMP synthase (glutamine-hydrolyzing) (EC 6.3.5.2). Genes: GQ55_6G139600 (A0A2T7D649)
  XMP + L-glutamine + ATP + H2O = GMP + L-glutamate + AMP + diphosphate + 2 H(+) [RHEA:11680]
